Menaquinone biosynthesis in Phototrophicus methaneseepsis

Class: Quinol/quinone metabolism. Proteins placed by automatic annotation (unreviewed entries).

Sub-pathway: menaquinol from 1,4-dihydroxy-2-naphthoate
Step 2 of 2: demethylmenaquinone methyltransferase (EC 2.1.1.163). Genes: menG (G4Y79_19640, A0A7S8E7P7)
  a 2-demethylmenaquinol + S-adenosyl-L-methionine = a menaquinol + S-adenosyl-L-homocysteine + H(+) [RHEA:42640]

Not placed at a step:
Other members. Genes: G4Y79_13015 (A0A7S8E5B0), menC (G4Y79_17510, A0A7S8E6W9), menC (G4Y79_09640, A0A7S8ECT9)
